Organism: Brassica rapa
Source: MapMan bin assignment (PLAZA 5.0)

Genes assigned to this bin (2):
- BraA08t34545Z
- BraA09t39313Z

MapMan bin: RNA processing > pre-mRNA splicing > U2-type-intron-specific major spliceosome > U4/U6 U5 small nuclear ribonucleoprotein particle (snRNP) > protein factor (PRPF3)
Identifier: 16.2.1.5.3
Parent bin: RNA processing > pre-mRNA splicing > U2-type-intron-specific major spliceosome > U4/U6 U5 small nuclear ribonucleoprotein particle (snRNP)
